Pathway: Phosphotransferase system (PTS) - Alistipes onderdonkii subsp. vulgaris
KEGG pathway aok02060
Organism: Alistipes onderdonkii subsp. vulgaris (Prokaryotes > Bacteria > Bacteroidota > Alistipes)
The steps and any description are KEGG's general ones. This genome's genes are matched to them by orthology.
Class: Environmental Information Processing > Membrane transport

[Interactions and regulation (reference wiring, genes placed by orthology)]
- ptsI activates hpr by phosphorylation.
- hpr activates mtlA by phosphorylation.
- mtlA is linked to D-Mannitol 1-phosphate (relation type not given).
- Mannitol is linked to mtlA (relation type not given).

[Genes]
- ptsI (A3BBH6_27330): phosphoenolpyruvate-protein phosphotransferase [K08483; EC 2.7.3.9]
- hpr (A3BBH6_27320): PTS sugar transporter [K02784]
- mtlA (A3BBH6_27310): PTS mannitol transporter subunit IICBA [K02800; EC 2.7.1.197]
